MapMan bin: Photosynthesis > photophosphorylation > cytochrome b6/f complex > assembly > CCS cytochrome f/c6 maturation system (system II) > assembly factor (Ccs5/CcdA)
Species: Lonicera japonica
Database: MapMan bin assignment (PLAZA 5.0)
Identifier: 1.1.2.9.2.3
Parent bin: Photosynthesis > photophosphorylation > cytochrome b6/f complex > assembly > CCS cytochrome f/c6 maturation system (system II)

Genes assigned to this bin (1):
- Lj8A160T67
